Target: A0A8I6GM71
Organism: Rattus norvegicus (translated from human by orthology)
Evidence: text mining, prediction, high-throughput screens or automatic expansion of pathway diagrams; not curated as such by hand
Identifier: A0A8I6GM71

Text-mined or predicted regulation:
- Transcription factors without a cited paper, each regulates transcription of A0A8I6GM71: A0A8I5ZMQ8, Egr1 [PAZAR, DoRothEA confidence D]